Organism: Physcomitrium patens
Source: MapMan bin assignment (MapMan store resource 542)

Genes assigned to this bin (1):
- pp3c14_22050v3.1

MapMan bin: Nucleotide metabolism > deoxynucleotides > biosynthesis > thymidylate synthase
Identifier: 6.3.1.2
Parent bin: Nucleotide metabolism > deoxynucleotides > biosynthesis
